Carbohydrate-active enzymes of one genome, by CAZy family (locus or protein name [GenBank protein]).
Glycoside Hydrolases (GH) in 44 proteins; GlycosylTransferases (GT) in 38 proteins; Carbohydrate Esterases (CE) in 4 proteins; Carbohydrate-Binding Modules (CBM) in 7 proteins

GH1
  PS038_04285 (BglA) [WDB48563.1]
  PS038_10905 [WDB49746.1]
GH2
  PS038_16345 [WDB46715.1]
  PS038_03095 (EbgA) [WDB48340.1]
GH3
  PS038_12640 (NagZ) [WDB46040.1]
  PS038_08005 (BglX) [WDB49238.1]
GH4
  PS038_14545 [WDB46392.1]
  PS038_00105 [WDB47777.1]
  PS038_10050 (CelF) [WDB49591.1]
GH8
  PS038_00935 (BcsZ) [WDB49957.1]
GH13
  PS038_19105 (TreC) [WDB47208.1]
  PS038_09070 (AmyA) [WDB49418.1]
GH23
  PS038_18335 (SltY) [WDB47072.1]
  PS038_12330 (EmtA) [WDB45984.1]
  PS038_03955 (MltC) [WDB49791.1]
  PS038_16560 [WDB46755.1]
  PS038_06030 (MltF) [WDB48867.1]
GH23+CBM50+CBM50
  PS038_17185 (MltD) [WDB46869.1]
GH24
  PS038_13365 (RrrD) [WDB46175.1]
  PS038_20365 [WDB47439.1]
  PS038_24240 [WDB50341.1]
GH25
  PS038_08160 [WDB49267.1]
GH31
  PS038_23900 [WDB50189.1]
GH32
  PS038_04975 [WDB48691.1]
GH37
  PS038_12280 [WDB45974.1]
  PS038_00990 [WDB47941.1]
GH63
  PS038_03075 (YgjK) [WDB48336.1]
GH73
  PS038_12765 (FlgJ) [WDB46065.1]
GH77
  PS038_01580 (MalQ) [WDB48053.1]
GH102
  PS038_04795 (MltA) [WDB48657.1]
GH103
  PS038_05290 (MltB) [WDB48750.1]
GH127
  PS038_00635 [WDB47877.1]
GH186
  PS038_12910 (MdoG) [WDB49871.1]
  PS038_11325 (OpgD) [WDB45805.1]
GHnc
  PS038_00725 [WDB47893.1]
  PS038_23080 [WDB50141.1]
  PS038_19795 [WDB47333.1]
  PS038_24095 [WDB50287.1]
  PS038_05515 [WDB48788.1]
  PS038_04600 [WDB48622.1]
  PS038_12690 (YceG) [WDB46050.1]
GT2
  PS038_07375 (ArnC) [WDB49117.1]
  PS038_08580 [WDB49336.1]
  PS038_00475 (WaaH) [WDB47845.1]
  PS038_08565 [WDB49333.1]
  PS038_00925 (BcsA) [WDB47929.1]
  PS038_12905 (MdoH) [WDB46091.1]
GT2+GT25
  PS038_16875 [WDB46812.1]
GT4
  PS038_00395 (RfaG) [WDB47830.1]
  PS038_00435 [WDB47838.1]
  PS038_00410 (WaaB) [WDB47833.1]
GT5
  PS038_01490 (GlgA) [WDB48035.1]
GT8
  PS038_00415 (WaaO) [WDB47834.1]
  PS038_00420 (RfaJ) [WDB47835.1]
  PS038_00405 [WDB47832.1]
GT9
  PS038_00390 (RfaQ) [WDB47829.1]
  PS038_00450 (RfaF) [WDB47841.1]
  PS038_00445 (RfaC) [WDB47840.1]
GT19
  PS038_17330 (LpxB) [WDB46889.1]
GT20
  PS038_09230 (OtsA) [WDB49444.1]
GT26
  PS038_21785 (RffM) [WDB47676.1]
GT28
  PS038_17805 (MurG) [WDB46976.1]
GT30
  PS038_00385 (WaaA) [WDB47828.1]
GT35
  PS038_01495 (GlgP) [WDB48036.1]
  PS038_01575 (MalP) [WDB48052.1]
GT51
  PS038_02500 (MtgA) [WDB48226.1]
  PS038_17510 (MrcB) [WDB46923.1]
  PS038_01685 (MrcA) [WDB48074.1]
  PS038_06205 (PbpC) [WDB48901.1]
GT56
  PS038_21795 (RffT) [WDB47678.1]
GT73
  PS038_00430 (WaaZ) [WDB47837.1]
GT83
  PS038_07360 (ArnT) [WDB49114.1]
GT119
  PS038_17810 (FtsW) [WDB49907.1]
  PS038_15190 (MrdB) [WDB46498.1]
GT120
  PS038_21790 (WzyE) [WDB47677.1]
GT121
  PS038_00440 (RfaL) [WDB47839.1]
GTnc
  PS038_08575 [WDB49335.1]
  PS038_15535 (NrfB) [WDB46565.1]
CE8
  PS038_14445 [WDB46372.1]
CE9
  PS038_02845 (NagA) [WDB48291.1]
  PS038_14955 (NagA) [WDB46461.1]
CE11
  PS038_17775 (LpxC) [WDB46970.1]
CBM34+GH13
  PS038_16165 (MalZ) [WDB46680.1]
CBM48+GH13
  PS038_01480 (GlgX) [WDB48033.1]
  PS038_01475 (GlgB) [WDB48032.1]
CBM50
  PS038_09395 (MepM) [WDB49471.1]
  PS038_05080 (NlpD) [WDB49799.1]
  PS038_04470 (ActS) [WDB48598.1]

Together, these records describe Escherichia albertii BIA_26.